EMBL GEMs Magnetospirillum moscoviense BB 1, a genome-scale metabolic model of Magnetospirillum moscoviense BB 1: subsystems with one or two reactions
The model file names no subsystems; reactions are grouped by the subsystem or pathway that their identifiers have in BiGG, VMH, KEGG or MetaCyc, so a group may be only a fragment of its pathway.

Benzoate degradation
- CoA + 3-Oxoadipyl-CoA => Acetyl-CoA + Succinyl-CoA in the cytosol. 3-oxoadipyl-CoA thiolase (EC 2.3.1.174), encoded by WP_068499293.1 or WP_068504112.1.

Tyrosine metabolism
- 5-Carboxymethyl-2-hydroxymuconate => 5-Carboxy-2-oxohept-3-enedioate in the cytosol. 5 carboxymethyl 2 hydroxymuconate delta isomerase (EC 5.3.3.10), no gene assigned.
- 2-Hydroxyhepta-2-4-dienedioate <=> 2-Oxohept-3-ene-1,7-dioate in the cytosol. 2-hydroxyhepta-2,4-diene-1,7-dioate isomerase, encoded by WP_068497150.1 or WP_068497312.1.

Galactose metabolism
- H2O + Lactose-6-phosphate => D-Glucose + D-Galactose 6-phosphate in the cytosol. 6-phospho-beta-galactosidase, encoded by WP_082910667.1.
- D-Galactose 6-phosphate <=> D-Tagatose 6-phosphate in the cytosol. Galactose-6-phosphate isomerase, no gene assigned.

Aminosugars metabolism
- N-Acetyl-D-glucosamine 6-phosphate <=> N-Acetyl-D-glucosamine 1-phosphate in the cytosol. Phosphoacetylglucosamine mutase (EC 5.4.2.3), no gene assigned.

Propanoate metabolism
- ATP + CoA + Propionate (n-C3:0) => AMP + Propanoyl-CoA + Diphosphate in the cytosol. Acetyl-CoA synthase (propionate) (EC 6.2.1.17), encoded by WP_068497480.1 or WP_068503018.1 or WP_082910605.1.

Nucleotide Metabolism
- AMP + Inorganic triphosphate <=> ADP + Diphosphate in the cytosol. Adenylate kinase (Inorganic triphosphate) (EC 2.7.4.3), encoded by WP_068497408.1.
- ATP + Ammonium + UTP => ADP + CTP + 2 H+ + Phosphate in the cytosol. CTP synthase  NH3 (EC 6.3.4.2), encoded by WP_068496926.1.

Coenzymes and prosthetic groups
- 5-amino-1-(5-phospho-D-ribosyl)imidazole + H2O => 4-Amino-5-hydroxymethyl-2-methylpyrimidine + Glycolaldehyde + 0.5 O2 + Phosphate in the cytosol. 4 amino 5 hydroxymethyl 2 methylpyrimidine synthetase, encoded by WP_068497787.1.

Purine metabolism (De novo)
- 5-amino-1-(5-phospho-D-ribosyl)imidazole + ATP + CO2 + H2O => 5-amino-1-(5-phospho-D-ribosyl)imidazole-4-carboxylate + ADP + 2 H+ + Phosphate in the cytosol. Phosphoribosylaminoimidazole carboxylase  ATP dependent, encoded by WP_068497355.1 and WP_068497357.1.

Stickland Reaction
- 2-Oxoglutarate + D-Alanine <=> D-Glutamate + Pyruvate in the cytosol. D-alanine transaminase (EC 2.6.1.21), encoded by WP_068503709.1.

Redox Metabolism
- Formaldehyde + H2O + NAD+ => Formate + 2 H+ + NADH in the cytosol. Aldehyde dehydrogenase  formaldehyde  NAD (EC 1.2.1.46), encoded by WP_068500389.1.

Tryptophan metabolism
- H2O + NAD+ + Indole 3 acetaldehyde => 2 H+ + NADH + Indole 3 acetate in the cytosol. Aldehyde dehydrogenase (indole-3-acetaldehyde, NAD) (EC 1.2.1.3), no gene assigned.
- 2-Oxoglutarate + L-Tryptophan <=> L-Glutamate + Indolepyruvate in the cytosol. Tryptophan transaminase (EC 2.6.1.27), encoded by WP_068503032.1.

Carbohydrates and related molecules
- H2O + NAD+ + Propanal => 2 H+ + NADH + Propionate (n-C3:0) in the cytosol. Aldehyde dehydrogenase  propanal  NAD, encoded by WP_068500389.1.
- 2-Methylcitrate <=> Methylisocitrate in the cytosol. Methyl cis aconitase, no gene assigned.

Butanoate metabolism
- NAD+ + R R 2 3 Butanediol <=> H+ + NADH + R Acetoin in the cytosol. R R  butanediol dehydrogenase (EC 1.1.1.4), encoded by WP_068498222.1.
- CO2 + H2O <=> H+ + Bicarbonate in the cytosol. HCO3 equilibration reaction (EC 4.2.1.1), encoded by WP_068503736.1 (can also be spontaneous).

Cellulose Metabolism
- Phosphate + Cellobiose <=> D-Glucose 1-phosphate + D-Glucose in the cytosol. Cellobiose phosphorylase (EC 2.4.1.20), encoded by WP_068499407.1.

Purine metabolism
- ATP + Deoxyadenosine => ADP + DAMP + H+ in the cytosol. Deoxyadenosine kinase (EC 2.7.1.76), no gene assigned.

Riboflavin metabolism
- GTP + 3 H2O => Formate + 2 H+ + Diphosphate + 2 5 Diamino 6 hydroxy 4 5 phosphoribosylamino pyrimidine in the cytosol. GTP cyclohydrolase II, encoded by WP_068499002.1.
- H+ + H2O + 2 5 Diamino 6 hydroxy 4 5 phosphoribosylamino pyrimidine => 5-Amino-6-(5'-phosphoribosylamino)uracil + Ammonium in the cytosol. Diaminohydroxyphosphoribosylaminopyrimidine deaminase, encoded by WP_068500179.1.

Methane metabolism
- Formate + NAD+ => CO2 + NADH in the cytosol. Formate dehydrogenase (EC 1.2.1.2), encoded by WP_068499955.1 and WP_068500420.1.

Membrane Metabolism
- 5 L Glutamyl L alanine => L-Alanine + 5-Oxoproline in the cytosol. GGLUCT2, no gene assigned.

Glyoxylate and dicarboxylate metabolism
- Glyoxylate + H2O + NAD+ => 2 H+ + NADH + Oxalate in the cytosol. Glyoxylate oxidase, encoded by WP_068500389.1.

Glycerolipid metabolism
- D-Glyceraldehyde + H2O + NAD+ => (R)-Glycerate + 2 H+ + NADH in the cytosol. D-Glyceraldehyde dehydrogenase (EC 1.2.1.3), encoded by WP_068500389.1.

Calvin cycle/Pentose phosphate pathway
- (R)-S-Lactoylglutathione <=> Reduced glutathione + Methylglyoxal in the cytosol. Glyoxalase I; Ni-dependent (EC 4.4.1.5), no gene assigned.
- ATP + D-Ribulose 5-phosphate => ADP + H+ + D-Ribulose 1,5-bisphosphate in the cytosol. Phosphoribulokinase (EC 2.7.1.19), encoded by WP_068496441.1.

Other Amino Acid Metabolism
- L-Alanine + Reduced glutathione => Cys-Gly + 5 L Glutamyl L alanine in the cytosol. G glutamyltransferase (EC 2.3.2.2), no gene assigned.

Terpenoid backbone biosynthesis
- Hydroxymethylglutaryl CoA => Acetoacetate + Acetyl-CoA in the cytosol. Hydroxymethylglutaryl-CoA lyase (EC 4.1.3.4), encoded by WP_068498653.1.

Respiratory chain
- D-Lactate + Menaquinone 6 => Pyruvate + Menaquinol 6 in the cytosol. LDH D1, encoded by WP_068502423.1.

Photosynthesis
- H+ + NADPH + 0.5 O2 => H2O + NADP+ in the cytosol. Mehler reaction (EC 1.6.3.2), encoded by WP_068504061.1.

1 2 Propanediol Catabolism
- CoA + NAD+ + Propanal <=> H+ + NADH + Propanoyl-CoA in the cytosol. Methylmalonate-semialdehyde dehydrogenase (propanol) (EC 1.2.1.87), no gene assigned.

Sugar Metabolism
- Maltoheptaose => Maltooligosyltrehalose in the cytosol. MOTS, no gene assigned.
- H2O + Maltooligosyltrehalose => Maltopentaose + Trehalose in the cytosol. MOTH, no gene assigned.

Other
- H+ + Ammonia <=> Ammonium in the cytosol. Ammomnium proton dissociation, spontaneous (no gene).

Biomass and maintenance functions
- ATP + H2O => ADP + H+ + Phosphate in the cytosol. Nucleoside-triphosphatase (ATP) (EC 3.6.4.9), encoded by WP_068496897.1 or WP_068501822.1.
- ATP + H2O => ADP + H+ + Phosphate in the cytosol. ATP maintenance requirement (EC 3.6.1.15, 3.6.1.3, 3.6.1.5), spontaneous (no gene).

Nitrite metabolism
- Nitrate + Reduced thioredoxin => H2O + Nitrite + Oxidized thioredoxin in the cytosol. NTRARz, encoded by WP_068502050.1.

Glutathione metabolism
- ATP + 2 H2O + 5-Oxoproline => ADP + L-Glutamate + H+ + Phosphate in the cytosol. 5-Oxoproline amidohydrolase (ATP-hydrolysing) (ir) (EC 3.5.2.9), encoded by WP_068501032.1.

Folate biosynthesis
- Chorismate + Ammonium => 4-amino-4-deoxychorismate + H2O in the cytosol. PABB (EC 2.6.1.85), no gene assigned.

Respiration
- ATP + Diphosphate => ADP + Inorganic triphosphate in the cytosol. Polyphosphate kinase, encoded by WP_068499528.1 or WP_068499976.1.
- ATP + Phosphate => ADP + Diphosphate in the cytosol. Polyphosphate kinase, encoded by WP_068499528.1.

Putative Transporters
- H+ [extracellular space] + Phenylpropanoate [extracellular space] <=> H+ [cytosol] + Phenylpropanoate [cytosol]. 3-phenylpropionate transport via proton symport, reversible, encoded by WP_068503039.1.

Nucleotides and nucleic acids
- ATP + N2-Formyl-N1-(5-phospho-D-ribosyl)glycinamide + L-Glutamine + H2O => ADP + 2-(Formamido)-N1-(5-phospho-D-ribosyl)acetamidine + L-Glutamate + 2 H+ + Phosphate in the cytosol. Phosphoribosylformylglycinamidine synthase (EC 6.3.5.3), encoded by WP_068502868.1 and WP_068502979.1 and WP_068502982.1.
- 2 H2O + O2 + Urate => Allantoin + CO2 + Hydrogen peroxide in the cytosol. Uricase (EC 1.7.3.3), no gene assigned.

Vitamin B6 metabolism
- O2 + Pyridoxine => Hydrogen peroxide + Pyridoxal in the cytosol. Pyridoxine oxidase (EC 1.4.3.5), encoded by WP_068502615.1.

Alternate Carbon source
- H2O + Raffinose => D-Fructose + Melibiose in the periplasm. Raffinose hydrolase (EC 3.2.1.26), no gene assigned.

Secondary transporters
- H+ [extracellular space] + D-Sorbitol [extracellular space] => H+ [cytosol] + D-Sorbitol [cytosol]. D sorbitol transport in via proton symport, no gene assigned.

Alanine, aspartate and glutamate metabolism
- Pyruvate + L-Serine <=> L-Alanine + Hydroxypyruvate in the cytosol. Serine-pyruvate aminotransferase (EC 2.6.1.51), encoded by WP_068501142.1.

Oxidoreduction of electron transfer metabolites
- H+ + NADPH + Succinyl-CoA <=> CoA + NADP+ + Succinic semialdehyde in the cytosol. Succinyl-coA reductase (NADPH) (EC 1.2.1.76), encoded by WP_068499277.1.

SUCC transport
- ATP [cytosol] + H2O [cytosol] + Succinate [extracellular space] => ADP [cytosol] + H+ [cytosol] + Phosphate [cytosol] + Succinate [cytosol]. Succinate transport via ABC system, encoded by WP_068502516.1.

Cofactor and Prosthetic Group Metabolism
- Hydrogen peroxide + Reduced thioredoxin => 2 H2O + Oxidized thioredoxin in the cytosol. Hydrogen peroxide reductase (thioredoxin) (EC 1.11.1.16), encoded by WP_068501170.1 and WP_082910628.1.

Aminosugar metabolism
- H2O + UDP-N-acetyl-D-glucosamine => N-Acetyl-D-mannosamine + H+ + UDP in the cytosol. UDP-N-acetyl-D-glucosamine 2-epimerase (Hydrolysis) (EC 5.1.3.7), encoded by WP_068498129.1.